A KEGG organism pathway
Organism: Microcella alkaliphila (Prokaryotes > Bacteria > Actinomycetota > Microcella)
Genes are placed on KEGG's reference pathway by orthology. The organism may not use every step.

[Reactions]
* L-Selenocysteine => L-Alanine + Hydrogen selenide. L-Selenocysteine + Reduced acceptor <=> Hydrogen selenide + L-Alanine + Acceptor (R03599, EC 4.4.1.16). Catalysed by cysteine desulfurase / selenocysteine lyase: MalAC0309_0717.
* L-Selenocysteine => L-Selenocystathionine. O-Phosphorylhomoserine + L-Selenocysteine <=> L-Selenocystathionine + Orthophosphate (R04944, EC 2.5.1.48). Catalysed by cystathionine gamma-synthase: MalAC0309_2535.
* L-Selenocystathionine => Selenohomocysteine. L-Selenocystathionine + H2O <=> Selenohomocysteine + Ammonia + Pyruvate (R04941, EC 4.4.1.13). Catalysed by cysteine-S-conjugate beta-lyase: MalAC0309_0406.
* L-Selenomethionine => Methaneselenol. L-Selenomethionine + H2O <=> Methaneselenol + Ammonia + 2-Oxobutanoate (R04770, EC 4.4.1.11). Catalysed by methionine-gamma-lyase: MalAC0309_1565.
* L-Selenomethionine => Selenomethionyl-tRNA(Met). ATP + L-Selenomethionine + tRNA(Met) <=> AMP + Diphosphate + Selenomethionyl-tRNA(Met) (R04773, EC 6.1.1.10). Catalysed by methionyl-tRNA synthetase: metG (MalAC0309_0772).
* L-Selenocysteine => L-Selenocystathionine. O-Succinyl-L-homoserine + L-Selenocysteine <=> L-Selenocystathionine + Succinate (R04946, EC 2.5.1.48). Catalysed by cystathionine gamma-synthase: MalAC0309_2535.
* Selenite => Hydrogen selenide. Hydrogen selenide + 3 NADP+ + 3 H2O <=> Selenite + 3 NADPH + 5 H+ (R03596, EC 1.8.1.9). Catalysed by thioredoxin reductase (NADPH): trxB (MalAC0309_0211).
* Methylselenic acid => Methaneselenol. 2 NADPH + 2 H+ + Methylselenic acid <=> 2 NADP+ + 2 H2O + Methaneselenol (R09372, EC 1.8.1.9). Catalysed by thioredoxin reductase (NADPH): trxB.

The pathway described above: Selenocompound metabolism - Microcella alkaliphila
KEGG pathway malk00450
Class: Metabolism > Metabolism of other amino acids
